L-methionine biosynthesis via de novo pathway in Pollutimonas thiosulfatoxidans

Class: Amino-acid biosynthesis. Proteins placed by automatic annotation (unreviewed entries).

Sub-pathway: L-homoserine from L-aspartate
Step 1 of 3: aspartate kinase (EC 2.7.2.4). Genes: CKA81_08540 (A0A410GC73)
  L-aspartate + ATP = 4-phospho-L-aspartate + ADP [RHEA:23776]
Step 2 of 3: aspartate-semialdehyde dehydrogenase (EC 1.2.1.11). Genes: asd (CKA81_05075, A0A410GAE3)
  L-aspartate 4-semialdehyde + phosphate + NADP(+) = 4-phospho-L-aspartate + NADPH + H(+) [RHEA:24284]

Sub-pathway: L-methionine from L-homocysteine (MetE route)
Step 1 of 1: 5-methyltetrahydropteroyltriglutamate--homocysteine S-methyltransferase (EC 2.1.1.14). Genes: metE (CKA81_06565, A0A410GB70)
  5-methyltetrahydropteroyltri-L-glutamate + L-homocysteine = tetrahydropteroyltri-L-glutamate + L-methionine [RHEA:21196]

Sub-pathway: L-methionine from L-homocysteine (MetH route)
Step 1 of 1: methionine synthase (EC 2.1.1.13). Genes: CKA81_16110 (A0A410GG20)
  (6S)-5-methyl-5,6,7,8-tetrahydrofolate + L-homocysteine = (6S)-5,6,7,8-tetrahydrofolate + L-methionine [RHEA:11172]

Sub-pathway: O-succinyl-L-homoserine from L-homoserine
Step 1 of 1: homoserine O-succinyltransferase (EC 2.3.1.46). Genes: metXS (CKA81_11210, A0A410GDF7)
  L-homoserine + succinyl-CoA = O-succinyl-L-homoserine + CoA [RHEA:22008]

Not placed at a step:
Other members. Genes: CKA81_07865 (A0A410GBV5)
